One subsystem of AGORA2 Enterococcus faecalis ERR2230123, a genome-scale metabolic model of Enterococcus faecalis ERR2230123, version 2.01: 5 reactions and 6 genes.

- L-arabinitol + NADP+ <=> L-arabinose + H+ + NADPH in the cytosol. L-arabinitol:NADP oxidoreductase (EC 1.1.1.21), encoded by ERR2230123.contigs.RAST.CDS.1895 or ERR2230123.contigs.RAST.CDS.1680.
- D-Mannonate => 2-Dehydro-3-deoxy-D-gluconate + H2O in the cytosol. D-mannonate hydrolyase (EC 4.2.1.8), encoded by ERR2230123.contigs.RAST.CDS.2475.
- 2-Dehydro-3-deoxy-D-gluconate + ATP => 2-Dehydro-3-deoxy-D-gluconate 6-phosphate + ADP + H+ in the cytosol. 2-dehydro-3-deoxygluconokinase (EC 2.7.1.178, 2.7.1.45), encoded by ERR2230123.contigs.RAST.CDS.1435.
- L-Ribulose 5-phosphate <=> D-xylulose 5-phosphate(2-) in the cytosol. L-ribulose-phosphate 4-epimerase (EC 5.1.3.4), encoded by ERR2230123.contigs.RAST.CDS.1889.
- ATP + L-xylulose <=> ADP + H+ + L-Xylulose 1-phosphate in the cytosol. Rhamnulokinase (EC 2.7.1.5), encoded by ERR2230123.contigs.RAST.CDS.1427.

Subsystem: Pentose and glucuronate interconversions